Organism: Marinobacter salinexigens. Proteins placed by automatic annotation (unreviewed entries).

Member: glycerol-3-phosphate dehydrogenase [NAD(P)(+)] (EC 1.1.1.94); glycerol-3-phosphate dehydrogenase (NAD(+)) (EC 1.1.1.8). Genes: gpsA (FWJ25_07390, A0A5B0VKJ4)
  sn-glycerol 3-phosphate + NAD(+) = dihydroxyacetone phosphate + NADH + H(+) [RHEA:11092]
  sn-glycerol 3-phosphate + NADP(+) = dihydroxyacetone phosphate + NADPH + H(+) [RHEA:11096]

Pathway: glycerophospholipid metabolism (membrane lipid metabolism) in Marinobacter salinexigens.
